MapMan bin: Cell cycle organisation > mitosis and meiosis > sister chromatid separation > spindle assembly checkpoint machinery > mitotic checkpoint kinase (MPS1)
Species: Quercus lobata
Database: MapMan bin assignment (PLAZA 5.0)
Identifier: 13.3.4.5.6
Parent bin: Cell cycle organisation > mitosis and meiosis > sister chromatid separation > spindle assembly checkpoint machinery

Genes assigned to this bin (1):
- PPK1 (putative protein kinase 1)
